Gut microbiome atlas model msp_1361: Arginine and proline metabolism
Organism: unclassified Porphyromonas (metagenomic species pangenome msp_1361)
8 reactions.
The model file names no subsystems; reactions are grouped by the subsystem or pathway that their identifiers have in BiGG, VMH, KEGG or MetaCyc, so a group may be only a fragment of its pathway.

- L-Arginine + H+ => CO2 + Agmatine in the cytosol. L-Arginine carboxy-lyase (EC 4.1.1.19), no gene assigned.
- H2O + Agmatine => NH3 + N-Carbamoylputrescine in the cytosol. Agmatine iminohydrolase (EC 3.5.3.12), no gene assigned.
- H2O + 2 H+ + N-Carbamoylputrescine => CO2 + NH3 + Putrescine in the cytosol. N-Carbamoylputrescine amidohydrolase (EC 3.5.1.53), no gene assigned.
- 2-Oxoglutarate + Putrescine <=> L-Glutamate + 4-Aminobutanal in the cytosol. putrescine:2-oxoglutarate aminotransferase (EC 2.6.1.29, 2.6.1.82), no gene assigned.
- H2O + NADP + 4-Aminobutanal => NADPH + 2 H+ + GABA in the cytosol. 4-Aminobutyraldehyde:NAD+ oxidoreductase (EC 1.2.1.3), no gene assigned.
- H2O + Homocarnosine <=> L-Histidine + GABA in the cytosol. alpha-Aminobutyryl histidine hydrolase (EC 3.4.13.3), no gene assigned.
- H2O + NAD + 4-Aminobutanal => NADH + 2 H+ + GABA in the cytosol. 4-aminobutanal:NAD+ 1-oxidoreductase (EC 1.2.1.19, 1.2.1.3), no gene assigned.
- H2O + NAD + N4-Acetylaminobutanal => NADH + 2 H+ + 4-Acetamidobutanoate in the cytosol. N4-Acetylaminobutanal:NAD+ oxidoreductase (EC 1.2.1.3), no gene assigned.